A KEGG organism pathway
Organism: Columba livia (rock pigeon) (Eukaryotes > Animals > Birds > other Neoaves)
Genes are placed on KEGG's reference pathway by orthology. The organism may not use every step.

## Interactions and regulation (reference wiring, genes placed by orthology)
* TGFB2/TGFB3 activates TGFBR1/TGFBR2/102091992 [TGFBR2].
* TGFBR1/TGFBR2/102091992 [TGFBR2] activates SMAD2/SMAD3.
* CDK6 binds CCND1/CCND2/CCND3.
* The complex of CDK6 + CCND1/CCND2/CCND3 inhibits RB1/RBL1/RBL2 by phosphorylation.
* RB1/RBL1/RBL2 inhibits E2F1 group (E2F1, E2F2, E2F3, E2F4, E2F5).
* E2F1 group induces expression of MYBL2 and FOXM1.
* MYBL2 binds LIN9 group (LIN9, LIN52, LIN54, RBBP4).
* FOXM1 binds LIN9 group.
* PIK3CB group (PIK3CB, PIK3CA, PIK3CD, PIK3R3, PIK3R2, PIK3R1) indirectly inhibits FOXO1/FOXO3.
* FOXO1/FOXO3 binds SMAD2/SMAD3.
* 102084942 [MHC1] indirectly induces expression of CDKN1A.
* CDKN1A inhibits CCNE1/CCNE2.
* CCNE1/CCNE2 inhibits RB1/RBL1/RBL2 by phosphorylation.
* SIRT1 inhibits FOXO3.
* FOXO3 induces expression of CDKN1A.
* CDKN1A inhibits CCNA1/CCNA2, CCNE1/CCNE2 and the complex of CDK6 + CCND1/CCND2/CCND3.
* The complex of CDK6 + CCND1/CCND2/CCND3 inhibits RB1/RBL1/RBL2 by phosphorylation.
* CCNE1/CCNE2 inhibits RB1/RBL1/RBL2 by phosphorylation.
* CCNA1/CCNA2 activates MYBL2 by phosphorylation.
* PTEN inhibits Phosphatidylinositol-3,4,5-trisphosphate.
* Phosphatidylinositol-3,4,5-trisphosphate activates AKT1/AKT3.
* AKT1/AKT3 inhibits FOXO3 and TSC1/TSC2 by phosphorylation.
* TSC1/TSC2 inhibits RHEB.
* RHEB activates MTOR.
* The complex of SMAD2/SMAD3 + FOXO1/FOXO3 induces expression of CDKN1A.
* KRAS group (KRAS, NRAS, RRAS2, MRAS, HRAS) activates PIK3CB group, RASSF5 and RAF1.
* KRAS group activates Hydroxyl radical/Hydrogen peroxide.
* PIK3CB group activates Phosphatidylinositol-3,4,5-trisphosphate.
* RASSF5 activates HIPK1 group (HIPK1, HIPK2, HIPK4, HIPK3) and PPP1CB/PPP1CC/PPP1CA.
* PPP1CB/PPP1CC/PPP1CA activates RB1/RBL1/RBL2 by dephosphorylation.
* RAF1 activates MAP2K1/MAP2K2 by phosphorylation.
* MAP2K1/MAP2K2 activates MAPK1 by phosphorylation.
* MAPK1 activates ETS1 and MAPK14 group (MAPK14, MAPK13, MAPK12, MAPK11) by phosphorylation.
* Hydroxyl radical/Hydrogen peroxide activates MAP2K3/MAP2K6.
* MAP2K3/MAP2K6 activates MAPK14 group by phosphorylation.
* The complex of RASSF5 + BTRC/FBXW11 inhibits MDM2.
* The complex of MRE11 + RAD50 + NBN binds RAD50.
* The complex of MRE11 + RAD50 + NBN activates ATM by phosphorylation.
* ATM inhibits SQSTM1.
* ATM activates CHEK2 by phosphorylation.
* SQSTM1 inhibits GATA4.
* GATA4 induces expression of TRAF3IP2.
* TRAF3IP2 indirectly activates NFKB1.
* The complex of RAD9A/RAD9B + RAD1 + HUS1 binds RAD1.
* The complex of RAD9A/RAD9B + RAD1 + HUS1 activates ATR by phosphorylation.
* ATR activates CHEK1 by phosphorylation.
* ATR inhibits SQSTM1.
* CHEK1 inhibits CDC25A by phosphorylation.
* CDC25A activates the complex of CDK1 + CCNB1/CCNB2/CCNB3, CCNE1/CCNE2 and the complex of CDK6 + CCND1/CCND2/CCND3.
* CCNE1/CCNE2 inhibits RB1/RBL1/RBL2 by phosphorylation.
* The complex of CDK6 + CCND1/CCND2/CCND3 inhibits RB1/RBL1/RBL2 by phosphorylation.
* GADD45B/GADD45G inhibits the complex of CDK1 + CCNB1/CCNB2/CCNB3.
* CDK1 binds CCNB1/CCNB2/CCNB3.
* Sirolimus inhibits MTOR.
* MTOR inhibits EIF4EBP1 by phosphorylation.
* MAPKAPK2 inhibits ZFP36L1 by phosphorylation.
* Calcium cation activates CALM2 group (CALM2, CALML4, CALM1, 102096677 [CALM]) and CAPN1/CAPN2.
* CALM2 group activates PPP3CA group (PPP3CA, PPP3CC, PPP3CB, PPP3R1).
* PPP3CA group activates NFATC1/NFATC2/NFATC3 by dephosphorylation.
* SLC25A5/SLC25A6/SLC25A4 binds the complex of SLC25A5/SLC25A6/SLC25A4 + VDAC1/VDAC2/VDAC3 + PPID.

## Genes
* TGFB2 (102085196): transforming growth factor beta-2 [K13376]
* TGFB3 (102088125): transforming growth factor beta-3 [K13377]
* TGFBR1 (102095465): TGF-beta receptor type-1 isoform X1 [K04674; EC 2.7.11.30]
* TGFBR2 (102083591): TGF-beta receptor type-2 [K04388; EC 2.7.11.30]
* 102091992: TGF-beta receptor type-2 [K04388; EC 2.7.11.30]
* SMAD2 (102085910): mothers against decapentaplegic homolog 2 isoform X1 [K04500]
* SMAD3 (102095468): LOW QUALITY PROTEIN: mothers against decapentaplegic homolog 3 [K23605]
* CDK6 (102091430): cyclin-dependent kinase 6 [K02091; EC 2.7.11.22]
* CCND1 (102086245): G1/S-specific cyclin-D1 [K04503]
* CCND2 (102093196): G1/S-specific cyclin-D2 isoform X1 [K10151]
* CCND3 (102090134): LOW QUALITY PROTEIN: G1/S-specific cyclin-D3 [K10152]
* RB1 (102084576): retinoblastoma-associated protein [K06618]
* RBL1 (102097780): retinoblastoma-like protein 1 isoform X1 [K04681]
* RBL2 (102098411): LOW QUALITY PROTEIN: retinoblastoma-like protein 2 [K16332]
* E2F1 (102096538): LOW QUALITY PROTEIN: transcription factor E2F1 [K17454]
* E2F2 (102094947): transcription factor E2F2 [K09389]
* E2F3 (102089870): transcription factor E2F3 isoform X3 [K06620]
* E2F4 (102086623): transcription factor E2F4 [K04682]
* E2F5 (102092520): transcription factor E2F5 [K04682]
* PIK3CB (102083735): phosphatidylinositol 4,5-bisphosphate 3-kinase catalytic subunit beta isoform [K00922; EC 2.7.1.153]
* PIK3CA (102084293): phosphatidylinositol 4,5-bisphosphate 3-kinase catalytic subunit alpha isoform [K00922; EC 2.7.1.153]
* PIK3CD (102095297): phosphatidylinositol 4,5-bisphosphate 3-kinase catalytic subunit delta isoform [K00922; EC 2.7.1.153]
* PIK3R3 (102084272): phosphatidylinositol 3-kinase regulatory subunit gamma isoform X4 [K02649]
* PIK3R2 (102084904): phosphatidylinositol 3-kinase regulatory subunit beta [K02649]
* PIK3R1 (102092838): phosphatidylinositol 3-kinase regulatory subunit alpha isoform X1 [K02649]
* FOXO1 (102086772): forkhead box protein O1 [K07201]
* FOXO3 (102095969): forkhead box protein O3 [K09408]
* CDKN1A (102096820): cyclin-dependent kinase inhibitor 1 [K06625]
* CCNE1 (102091343): G1/S-specific cyclin-E1 [K06626]
* CCNE2 (102094830): G1/S-specific cyclin-E2 isoform X1 [K06626]
* 102084942: class I histocompatibility antigen, F10 alpha chain [K06751]
* KRAS (102096076): GTPase KRas isoform X3 [K07827]
* NRAS (102098728): GTPase NRas [K07828]
* RRAS2 (102098388): ras-related protein R-Ras2 [K07830]
* MRAS (102088763): ras-related protein M-Ras [K07831]
* HRAS (102091763): GTPase HRas [K02833]
* AKT1 (102095269): RAC-alpha serine/threonine-protein kinase [K04456; EC 2.7.11.1]
* AKT3 (102098970): RAC-gamma serine/threonine-protein kinase isoform X1 [K04456; EC 2.7.11.1]
* TSC1 (102094746): hamartin isoform X1 [K07206]
* TSC2 (102098310): LOW QUALITY PROTEIN: tuberin [K07207]
* RHEB (102084555): GTP-binding protein Rheb isoform X1 [K07208]
* MTOR (102093827): LOW QUALITY PROTEIN: serine/threonine-protein kinase mTOR [K07203; EC 2.7.11.1]
* PTEN (102094724): phosphatidylinositol 3,4,5-trisphosphate 3-phosphatase and dual-specificity protein phosphatase PTEN [K01110; EC 3.1.3.16, 3.1.3.48, 3.1.3.67]
* SIRT1 (102091510): NAD-dependent protein deacetylase sirtuin-1 isoform X1 [K11411; EC 2.3.1.286]
* CCNA1 (102089140): cyclin-A1 [K06627]
* CCNA2 (102094005): cyclin-A2 [K06627]
* MYBL2 (102097460): myb-related protein [K21769]
* LIN9 (102085986): protein lin-9 homolog isoform X1 [K21773]
* LIN52 (102085023): protein lin-52 homolog [K21775]
* LIN54 (102086821): protein lin-54 homolog isoform X1 [K21776]
* RBBP4 (102087797): histone-binding protein RBBP4 [K10752]
* FOXM1 (102088704): forkhead box protein M1 isoform X1 [K09406]
* MYC (102085948): myc proto-oncogene protein [K04377]
* MDM2 (102085264): E3 ubiquitin-protein ligase Mdm2 isoform X2 [K06643; EC 2.3.2.27]
* RASSF5 (102085291): ras association domain-containing protein 5 [K08015]
* BTRC (102083982): F-box/WD repeat-containing protein 1A isoform X1 [K03362]
* FBXW11 (102096361): F-box/WD repeat-containing protein 11 isoform X2 [K03362]
* HIPK1 (102083812): homeodomain-interacting protein kinase 1 isoform X3 [K08826; EC 2.7.11.1]
* HIPK2 (102086026): LOW QUALITY PROTEIN: homeodomain-interacting protein kinase 2 [K08826; EC 2.7.11.1]
* HIPK4 (102088168): LOW QUALITY PROTEIN: homeodomain-interacting protein kinase 4 [K08826; EC 2.7.11.1]
* HIPK3 (102089161): homeodomain-interacting protein kinase 3 isoform X1 [K08826; EC 2.7.11.1]
* PPP1CB (102083732): serine/threonine-protein phosphatase PP1-beta catalytic subunit [K06269; EC 3.1.3.16]
* PPP1CC (102086082): serine/threonine-protein phosphatase PP1-gamma catalytic subunit [K06269; EC 3.1.3.16]
* PPP1CA (102096027): serine/threonine-protein phosphatase PP1-alpha catalytic subunit [K06269; EC 3.1.3.16]
* RAF1 (102096788): LOW QUALITY PROTEIN: RAF proto-oncogene serine/threonine-protein kinase [K04366; EC 2.7.11.1]
* MAP2K1 (102096091): dual specificity mitogen-activated protein kinase kinase 1 [K04368; EC 2.7.12.2]
* MAP2K2 (102097053): dual specificity mitogen-activated protein kinase kinase 2 [K04369; EC 2.7.12.2]
* MAPK1 (102084879): mitogen-activated protein kinase 1 [K04371; EC 2.7.11.24]
* ETS1 (102084541): LOW QUALITY PROTEIN: protein C-ets-1 [K02678]
* MAP2K3 (102085143): dual specificity mitogen-activated protein kinase kinase 3 [K04432; EC 2.7.12.2]
* MAP2K6 (102086996): dual specificity mitogen-activated protein kinase kinase 6 [K04433; EC 2.7.12.2]
* MAPK14 (102089738): mitogen-activated protein kinase 14 isoform X1 [K04441; EC 2.7.11.24]
* MAPK13 (102090037): mitogen-activated protein kinase 13 isoform X1 [K04441; EC 2.7.11.24]
* MAPK12 (102090861): mitogen-activated protein kinase 12 isoform X2 [K04441; EC 2.7.11.24]
* MAPK11 (102097012): mitogen-activated protein kinase 11 isoform X2 [K04441; EC 2.7.11.24]
* GADD45B (102087532): growth arrest and DNA damage-inducible protein GADD45 beta [K04402]
* GADD45G (102090065): growth arrest and DNA damage-inducible protein GADD45 gamma [K04402]
* CDK1 (102083762): cyclin-dependent kinase 1 [K02087; EC 2.7.11.22, 2.7.11.23]
* CCNB1 (102098298): LOW QUALITY PROTEIN: G2/mitotic-specific cyclin-B1 [K05868]
* CCNB2 (102084928): G2/mitotic-specific cyclin-B2 [K21770]
* CCNB3 (102088890): G2/mitotic-specific cyclin-B3 isoform X2 [K21771]
* MRE11 (102098056): double-strand break repair protein MRE11 isoform X1 [K10865]
* RAD50 (102088399): DNA repair protein RAD50 [K10866; EC 3.6.-.-]
* NBN (102091238): nibrin [K10867]
* ATM (102086207): serine-protein kinase ATM [K04728; EC 2.7.11.1]
* CHEK2 (102090751): serine/threonine-protein kinase Chk2 isoform X1 [K06641; EC 2.7.11.1]
* RAD9A (102091147): cell cycle checkpoint control protein RAD9A [K10994; EC 3.1.11.2]
* RAD9B (102086638): cell cycle checkpoint control protein RAD9B isoform X2 [K10995]
* RAD1 (102087828): cell cycle checkpoint protein RAD1 [K02830; EC 3.1.11.2]
* HUS1 (102095163): checkpoint protein HUS1 isoform X1 [K10903]
* ATR (102085982): serine/threonine-protein kinase ATR [K06640; EC 2.7.11.1]
* CHEK1 (102094428): LOW QUALITY PROTEIN: serine/threonine-protein kinase Chk1 [K02216; EC 2.7.11.1]
* CDC25A (102084553): M-phase inducer phosphatase 1 [K06645; EC 3.1.3.48]
* SQSTM1 (102097516): sequestosome-1 isoform X1 [K14381]
* GATA4 (102093504): transcription factor GATA-4 [K09183]
* TRAF3IP2 (102095279): adapter protein CIKS isoform X1 [K21124]
* NFKB1 (102086078): nuclear factor NF-kappa-B p105 subunit isoform X1 [K02580]
* IL6 (102097240): interleukin-6 [K05405]
* IL-8 (102090447): uncharacterized protein LOC102090447 precursor [K10030]
* 102094827: interleukin-8 [K10030]
* IGFBP3 (102098854): insulin-like growth factor-binding protein 3 [K10138]
* EIF4EBP1 (102083572): eukaryotic translation initiation factor 4E-binding protein 1 [K07205]
* MAPKAPK2 (102085947): MAP kinase-activated protein kinase 2 [K04443; EC 2.7.11.1]
* ZFP36L1 (102089358): LOW QUALITY PROTEIN: mRNA decay activator protein ZFP36L1 [K18753]
* CACNA1D (102091108): LOW QUALITY PROTEIN: voltage-dependent L-type calcium channel subunit alpha-1D [K04851]
* TRPV4 (102093421): transient receptor potential cation channel subfamily V member 4 [K04973]
* TRPM7 (102086184): transient receptor potential cation channel subfamily M member 7 [K04982; EC 2.7.11.1]
* CAPN1 (102090692): calpain-1 catalytic subunit [K01367; EC 3.4.22.52]
* CAPN2 (102084552): calpain-2 catalytic subunit [K03853; EC 3.4.22.53]
* CALM2 (102083913): calmodulin [K02183]
* CALML4 (102094380): calmodulin-like protein 4 isoform X1 [K02183]
* 102096677: calmodulin, striated muscle [K02183]
* CALM1 (102096800): calmodulin [K02183]
* PPP3CA (102086447): serine/threonine-protein phosphatase 2B catalytic subunit alpha isoform isoform X1 [K04348; EC 3.1.3.16]
* PPP3CC (102088936): serine/threonine-protein phosphatase 2B catalytic subunit gamma isoform [K04348; EC 3.1.3.16]
* PPP3CB (102096117): serine/threonine-protein phosphatase 2B catalytic subunit beta isoform isoform X1 [K04348; EC 3.1.3.16]
* PPP3R1 (102095954): calcineurin subunit [K06268]
* NFATC1 (102091094): nuclear factor of activated T-cells, cytoplasmic 1 isoform X1 [K04446]
* NFATC2 (102087678): LOW QUALITY PROTEIN: nuclear factor of activated T-cells, cytoplasmic 2 [K17332]
* NFATC3 (102092659): nuclear factor of activated T-cells, cytoplasmic 3 [K17333]
* ITPR1 (102095848): LOW QUALITY PROTEIN: inositol 1,4,5-trisphosphate receptor type 1 [K04958]
* ITPR2 (102096683): inositol 1,4,5-trisphosphate receptor type 2 [K04959]
* ITPR3 (102098742): inositol 1,4,5-trisphosphate receptor type 3 isoform X1 [K04960]
* SLC25A5 (102090099): ADP/ATP translocase 2 [K05863]
* SLC25A6 (102094223): ADP/ATP translocase 3 [K05863]
* SLC25A4 (102096475): ADP/ATP translocase 1 [K05863]
* PPID (102087652): peptidyl-prolyl cis-trans isomerase [K05864; EC 5.2.1.8]
* [EC:5.2.1.8]
* VDAC1 (102094843): voltage-dependent anion-selective channel protein 1 [K05862]
* VDAC2 (102088857): voltage-dependent anion-selective channel protein 2 isoform X2 [K15040]
* VDAC3 (102092606): voltage-dependent anion-selective channel protein 3 isoform X1 [K15041]
* MCU (102085392): calcium uniporter protein, mitochondrial [K20858]

This pathway is Cellular senescence - Columba livia (rock pigeon).
KEGG pathway clv04218
Class: Cellular Processes > Cell growth and death

Cellular senescence is a state of irreversible cellular arrest and can be triggered by a number of factors, such as telomere shortening, oncogene activation, irradiation, DNA damage and oxidative stress. It is characterized by enlarged flattened morphology, senescence-associated beta-galactosidase (SA-b-gal) activity, secretion of inflammatory cytokines, growth factors and matrix metalloproteinases, as part of the senescence-associated secretory phenotype (SASP). Cellular senescence is functionally associated with many biological processes including aging, tumor suppression, placental biology, embryonic development, and wound healing.
